1588748.4 (emmamglass/ProbioticsAndWomensHealth): Biotin metabolism
Organism: Megasphaera hutchinsoni
4 reactions and 4 genes.
The model file names no subsystems; reactions are grouped by the subsystem or pathway that their identifiers have in BiGG, VMH, KEGG or MetaCyc, so a group may be only a fragment of its pathway.
Gene identifiers with a prefix, such as meg:DKB62_09475, appear to be sequence matches in KEGG and can belong to other species.

1. Biotin:CoA ligase (AMP-forming), EC 6.2.1.11, 6.3.4.10, 6.3.4.11
   BIOT + ATP => PPi + Biotinyl-5-AMP  (cytosol)
   Genes: meg:DKB62_09475 or wci:WS105_0555

2. Biotinyl-5'-AMP:apo-[carboxylase] ligase (AMP-forming), EC 6.3.4.10, 6.3.4.11, 6.3.4.15
   Apo-[carboxylase] + Biotinyl-5-AMP <=> AMP + Holo-[carboxylase] + 2 H+  (cytosol)
   Genes: meg:DKB62_09475 or wci:WS105_0555

3. 7,8-diaminonanoate transaminase, EC 2.6.1.62
   8-Amino-7-oxononanoate + S-Adenosyl-L-methionine <=> 7-8-Diaminononanoate + S-Adenosyl-4-methylthio-2-oxobutanoate  (cytosol)
   Genes: med:MELS_0583

4. 7,8-Diaminononanoate:carbon-dioxide cyclo-ligase, EC 6.3.3.3
   ATP + CO2 + 7-8-Diaminononanoate => Dethiobiotin + ADP + Phosphate + 3 H+  (cytosol)
   Genes: med:MELS_0584

Genes: meg:DKB62_09475, wci:WS105_0555, med:MELS_0583, med:MELS_0584